Organism: Candidatus Hydrogenisulfobacillus filiaventi, genome GCA_902809825.1 (Clostridia); 7 of 15 orthologous groups of one pathway present.

- FabD, Malonyl CoA-acyl carrier protein transacylase (COG0331; EC 2.3.1.39): R50_1612 (CAB1129113.1, 328 aa), R50_2602 (CAB1130094.1, 319 aa)
  holo-[ACP] + malonyl-CoA = malonyl-[ACP] + CoA
- FabH, 3-oxoacyl-[acyl-carrier-protein] synthase III (COG0332; EC 2.3.1.41;EC 2.3.1.180): R50_1614 (CAB1129115.1, 329 aa)
  a fatty acyl-[ACP] + malonyl-[ACP] + H(+) = a 3-oxoacyl-[ACP] + holo-[ACP] + CO2; malonyl-[ACP] + acetyl-CoA + H(+) = 3-oxobutanoyl-[ACP] + CO2 + CoA
- FabG, 3-oxoacyl-[acyl-carrier-protein] reductase (COG1028; EC 1.1.1.100): R50_0237 (CAB1127743.1, 285 aa), R50_1611 (CAB1129112.1, 248 aa), R50_2157 (CAB1129654.1, 239 aa), R50_2750 (CAB1130239.1, 251 aa)
  a (3R)-hydroxyacyl-[ACP] + NADP(+) = a 3-oxoacyl-[ACP] + NADPH + H(+)
- FabI, Enoyl-[acyl-carrier-protein] reductase (COG0623; EC 1.3.1.9): R50_0866 (CAB1128372.1, 259 aa), R50_2604 (CAB1130096.1, 251 aa)
  a 2,3-saturated acyl-[ACP] + NAD(+) = a (2E)-enoyl-[ACP] + NADH + H(+)
- FabB, 3-oxoacyl-[acyl-carrier-protein] synthase (COG0304; EC 2.3.1.41): R50_1609 (CAB1129110.1, 412 aa), R50_2601 (CAB1130093.1, 409 aa)
  a fatty acyl-[ACP] + malonyl-[ACP] + H(+) = a 3-oxoacyl-[ACP] + holo-[ACP] + CO2
- CaiA, Acyl-CoA dehydrogenase (COG1960; EC 1.3.99.-): R50_2397 (CAB1129894.1, 388 aa)
- AcpP, Acyl carrier protein (COG0236): R50_1610 (CAB1129111.1, 80 aa)
Not found in this genome: AccA (COG0825), AccB (COG0511), AccC (COG0439), AccD (COG0777), FabA (COG0764), PaaJ (COG0183), FadB (COG1250), CaiD (COG1024)

Pathway or system: Fatty acids biosynthesis.
